Myo-inositol degradation into acetyl-CoA in Paenibacillus rhizophilus

Class: Polyol metabolism. Proteins placed by automatic annotation (unreviewed entries).

Sub-pathway: acetyl-CoA from myo-inositol
Step 7 of 7: methylmalonate-semialdehyde dehydrogenase (CoA acylating) (EC 1.2.1.27). Genes: iolA (EH198_15620, A0A3N9P4F0)
  3-oxopropanoate + NAD(+) + CoA + H2O = hydrogencarbonate + acetyl-CoA + NADH + H(+) [RHEA:76615]
  2-methyl-3-oxopropanoate + NAD(+) + CoA + H2O = propanoyl-CoA + hydrogencarbonate + NADH + H(+) [RHEA:20804]
